Triacylglycerol biosynthesis in Kribbella soli

Class: Glycerolipid metabolism. Proteins placed by automatic annotation (unreviewed entries).

Member: diacylglycerol O-acyltransferase (EC 2.3.1.20). Genes: E0H45_41650 (A0A4R0GVV9), E0H45_07295 (A0A4R0HIC4)
  an acyl-CoA + a 1,2-diacyl-sn-glycerol = a triacyl-sn-glycerol + CoA [RHEA:10868]
